A KEGG organism pathway
Organism: Portunus trituberculatus (swimming crab) (Eukaryotes > Animals > other Arthropods > Crustaceans)
Genes are placed on KEGG's reference pathway by orthology. The organism may not use every step.

## Reaction sequence 1
(1) Ethanolamine => Ethanolamine phosphate. ATP + Ethanolamine <=> ADP + Ethanolamine phosphate (R01468, EC 2.7.1.82). Catalysed by ethanolamine kinase: eas (123515377), 123517017; choline/ethanolamine kinase: 123502916.
(2) Ethanolamine phosphate => CDP-ethanolamine. CTP + Ethanolamine phosphate <=> Diphosphate + CDP-ethanolamine (R02038, EC 2.7.7.14). Catalysed by ethanolamine-phosphate cytidylyltransferase: Pect (123509951).
(3) CDP-ethanolamine => Phosphatidylethanolamine. CDP-ethanolamine + 1,2-Diacyl-sn-glycerol <=> CMP + Phosphatidylethanolamine (R02057, EC 2.7.8.1). Catalysed by ethanolaminephosphotransferase: 123506111, bbc (123508627).

## Reaction sequence 2 (genes listed for only part of it)
(1) Choline => Choline phosphate. ATP + Choline <=> ADP + Choline phosphate (R01021, EC 2.7.1.32). Catalysed by choline/ethanolamine kinase: 123502916.
(2) Choline phosphate => CDP-choline. CTP + Choline phosphate <=> Diphosphate + CDP-choline (R01890, EC 2.7.7.15). Catalysed by choline-phosphate cytidylyltransferase: 123498005.
(3) CDP-choline => Phosphatidylcholine. Reaction R01321. No gene is listed for this step.

## Reaction sequence 3 (genes listed for only part of it)
(1) Phosphatidate => CDP-diacylglycerol. CTP + Phosphatidate <=> Diphosphate + CDP-diacylglycerol (R01799, EC 2.7.7.41). Catalysed by phosphatidate cytidylyltransferase: Cds (123504702).
(2) CDP-diacylglycerol => Phosphatidylserine. Reaction R01800. No gene is listed for this step.
(3) Phosphatidylserine => Phosphatidylethanolamine. Phosphatidylserine <=> Phosphatidylethanolamine + CO2 (R02055, EC 4.1.1.65). Catalysed by phosphatidylserine decarboxylase: Pisd (123517530).

## Further reactions
* Choline => Acetylcholine. Acetyl-CoA + Choline <=> CoA + Acetylcholine (R01023, EC 2.3.1.6). Catalysed by choline O-acetyltransferase: ChAT (123510419).
* Acetylcholine => Choline. Acetylcholine + H2O <=> Choline + Acetate (R01026, EC 3.1.1.7). Catalysed by acetylcholinesterase: 123515552.
* Phosphatidylcholine => Phosphatidate. Phosphatidylcholine + H2O <=> Phosphatidate + Choline (R01310, EC 3.1.4.4). Catalysed by phospholipase D1/2: 123498488, 123498489, Pld (123511923), 123513985, 123517718; phospholipase D3/4: 123520510.
* Phosphatidate => 1,2-Diacyl-sn-glycerol. Phosphatidate + H2O <=> 1,2-Diacyl-sn-glycerol + Orthophosphate (R02239, EC 3.1.3.4). Catalysed by phospholipid phosphatase: 123509275, 123510313; phosphatidate phosphatase LPIN: Lpin (123505145); diacylglycerol diphosphate phosphatase / phosphatidate phosphatase: 123513746.
* 1,2-Diacyl-sn-glycerol => Phosphatidate. ATP + 1,2-Diacyl-sn-glycerol <=> ADP + Phosphatidate (R02240, EC 2.7.1.107). Catalysed by diacylglycerol kinase (ATP): Dgk (123499703), rdgA (123506688), 123509699, Dgkepsilon (123516937), 123519516.
* Phosphatidylcholine => 1-Acyl-sn-glycero-3-phosphocholine. Phosphatidylcholine + H2O <=> 1-Acyl-sn-glycero-3-phosphocholine + Fatty acid (R01315, EC 3.1.1.4). Catalysed by secretory phospholipase A2: 123504026, 123506687, 123508131, 123512052, 123512403, 123513407, 123513857, 123515150; cytosolic phospholipase A2: 123502683; calcium-independent phospholipase A2: 123506734, 123514008.
* 1-Acyl-sn-glycero-3-phosphocholine => Phosphatidylcholine. Acyl-CoA + 1-Acyl-sn-glycero-3-phosphocholine <=> CoA + Phosphatidylcholine (R01318, EC 2.3.1.23). Catalysed by lysophosphatidylcholine acyltransferase / lyso-PAF acetyltransferase: LPCAT (123505151); lysophospholipid acyltransferase 5: nes (123513566).
* 1-Acyl-sn-glycero-3-phosphocholine => sn-Glycero-3-phosphocholine. 1-Acyl-sn-glycero-3-phosphocholine + H2O <=> sn-Glycero-3-phosphocholine + Fatty acid (R02746, EC 3.1.1.5). Catalysed by lysophospholipase III: 123514055; lysophospholipid hydrolase: sws (123501183).
* sn-Glycero-3-phosphocholine => sn-Glycerol 3-phosphate + Choline. sn-Glycero-3-phosphocholine + H2O <=> Choline + sn-Glycerol 3-phosphate (R01030, EC 3.1.4.2). Catalysed by glycerophosphocholine phosphodiesterase GPCPD1: 123504100.
* sn-Glycerol 3-phosphate <=> Glycerone phosphate. sn-Glycerol 3-phosphate + NAD+ <=> Glycerone phosphate + NADH + H+ (R00842, EC 1.1.1.8). Catalysed by glycerol-3-phosphate dehydrogenase (NAD+): Gpdh1 (123508057).
* Glycerone phosphate => Acylglycerone phosphate. Acyl-CoA + Glycerone phosphate <=> CoA + Acylglycerone phosphate (R01013, EC 2.3.1.42). Catalysed by glyceronephosphate O-acyltransferase: Dhap-at (123502573).
* 1-Acyl-sn-glycerol 3-phosphate => Phosphatidate. Phosphatidate + CoA <=> 1-Acyl-sn-glycerol 3-phosphate + Acyl-CoA (R02241, EC 2.3.1.51). Catalysed by lysophosphatidate acyltransferase: 123498702; lysocardiolipin and lysophospholipid acyltransferase: 123503963; lysophosphatidic acid acyltransferase / lysophosphatidylinositol acyltransferase: 123499214; lysophosphatidiate acyltransferase: 123517497.
* sn-Glycerol 3-phosphate <=> Glycerone phosphate. sn-Glycerol 3-phosphate + FAD <=> Glycerone phosphate + FADH2 (R00848, EC 1.1.5.3). Catalysed by glycerol-3-phosphate dehydrogenase: Gpo1 (123518687).
* sn-Glycerol 3-phosphate => 1-Acyl-sn-glycerol 3-phosphate. sn-Glycerol 3-phosphate + Acyl-CoA <=> 1-Acyl-sn-glycerol 3-phosphate + CoA (R00851, EC 2.3.1.15). Catalysed by glycerol-3-phosphate O-acyltransferase 1/2: mino (123513905); glycerol-3-phosphate O-acyltransferase 3/4: 123509363, 123509391, Gpat4 (123519429).
* Phosphatidylcholine => Phosphatidylserine. Phosphatidylcholine + L-Serine <=> Phosphatidylserine + Choline (R07377). Catalysed by phosphatidylserine synthase 1: 123500069.
* 2-Acyl-sn-glycero-3-phosphocholine => sn-Glycero-3-phosphocholine. 2-Acyl-sn-glycero-3-phosphocholine + H2O <=> sn-Glycero-3-phosphocholine + Fatty acid (R02747, EC 3.1.1.5). Catalysed by lysophospholipase II: Apt1 (123511679); lysophospholipid hydrolase: sws.
* Phosphatidylethanolamine => Phosphatidate. Phosphatidylethanolamine + H2O <=> Ethanolamine + Phosphatidate (R02051, EC 3.1.4.4). Catalysed by phospholipase D1/2: 123498488, 123498489, Pld, 123513985, 123517718; phospholipase D3/4: 123520510.
* Phosphatidylethanolamine => Ethanolamine phosphate + 1,2-Diacyl-sn-glycerol. Phosphatidylethanolamine + H2O <=> 1,2-Diacyl-sn-glycerol + Ethanolamine phosphate (R02052, EC 3.1.4.62). Catalysed by sphingomyelin synthase / ceramide phosphoethanolamine synthase / phosphatidylethanolamine phospholipase C: 123505893; ceramide phosphoethanolamine synthase / phosphatidylethanolamine phospholipase C: 123498800.
* Ethanolamine phosphate => Acetaldehyde. Ethanolamine phosphate + H2O <=> Acetaldehyde + Ammonia + Orthophosphate (R00748, EC 4.2.3.2). Catalysed by ethanolamine-phosphate phospho-lyase: 123505038, 123519899.
* Ethanolamine phosphate => N-Methylethanolamine phosphate. S-Adenosyl-L-methionine + Ethanolamine phosphate <=> S-Adenosyl-L-homocysteine + N-Methylethanolamine phosphate (R02037, EC 2.1.1.103). Catalysed by phosphoethanolamine N-methyltransferase: 123505386, 123505573.
* N-Methylethanolamine phosphate => Phosphodimethylethanolamine. S-Adenosyl-L-methionine + N-Methylethanolamine phosphate <=> S-Adenosyl-L-homocysteine + Phosphodimethylethanolamine (R06868, EC 2.1.1.103). Catalysed by phosphoethanolamine N-methyltransferase: 123505386, 123505573.
* Phosphodimethylethanolamine => Choline phosphate. S-Adenosyl-L-methionine + Phosphodimethylethanolamine <=> S-Adenosyl-L-homocysteine + Choline phosphate (R06869, EC 2.1.1.103). Catalysed by phosphoethanolamine N-methyltransferase: 123505386, 123505573.
* Phosphatidylethanolamine => 1-Acyl-sn-glycero-3-phosphoethanolamine. Phosphatidylethanolamine + H2O <=> 1-Acyl-sn-glycero-3-phosphoethanolamine + Fatty acid (R02053, EC 3.1.1.4). Catalysed by secretory phospholipase A2: 123504026, 123506687, 123508131, 123512052, 123512403, 123513407, 123513857, 123515150; cytosolic phospholipase A2: 123502683; calcium-independent phospholipase A2: 123506734, 123514008.
* 1-Acyl-sn-glycero-3-phosphoethanolamine => sn-Glycero-3-phosphoethanolamine. 1-Acyl-sn-glycero-3-phosphoethanolamine + H2O <=> Fatty acid + sn-Glycero-3-phosphoethanolamine (R03416, EC 3.1.1.5). Catalysed by lysophospholipid hydrolase: sws.
* sn-Glycero-3-phosphoethanolamine => Ethanolamine + sn-Glycerol 3-phosphate. sn-Glycero-3-phosphoethanolamine + H2O <=> Ethanolamine + sn-Glycerol 3-phosphate (R01470, EC 3.1.4.2). Catalysed by glycerophosphocholine phosphodiesterase GPCPD1: 123504100.
* 1-Acyl-sn-glycero-3-phosphoethanolamine => Phosphatidylethanolamine. Phosphatidylethanolamine + CoA <=> 1-Acyl-sn-glycero-3-phosphoethanolamine + Acyl-CoA (R04480, EC 2.3.1.23). Catalysed by lysophospholipid acyltransferase 5: nes.
* 2-Acyl-sn-glycero-3-phosphoethanolamine => sn-Glycero-3-phosphoethanolamine. 2-Acyl-sn-glycero-3-phosphoethanolamine + H2O <=> Fatty acid + sn-Glycero-3-phosphoethanolamine (R03417, EC 3.1.1.5). Catalysed by lysophospholipase II: Apt1; lysophospholipid hydrolase: sws.
* Phosphatidylethanolamine => Phosphatidylserine. Phosphatidylethanolamine + L-Serine <=> Phosphatidylserine + Ethanolamine (R07376, EC 2.7.8.29). Catalysed by phosphatidylserine synthase 2: 123498819.
* CDP-diacylglycerol => Phosphatidylglycerophosphate. CDP-diacylglycerol + sn-Glycerol 3-phosphate <=> CMP + Phosphatidylglycerophosphate (R01801, EC 2.7.8.5). Catalysed by CDP-diacylglycerol---glycerol-3-phosphate 3-phosphatidyltransferase: PGS1 (123512810).
* CDP-diacylglycerol + Phosphatidylglycerol => Cardiolipin. Phosphatidylglycerol + CDP-diacylglycerol <=> Cardiolipin + CMP (R02030, EC 2.7.8.41). Catalysed by cardiolipin synthase (CMP-forming): CLS (123501473).
* Monolysocardiolipin => Cardiolipin. Acyl-CoA + Monolysocardiolipin <=> CoA + Cardiolipin (R09037, EC 2.3.1.-). Catalysed by monolysocardiolipin acyltransferase: Taz (123518254); lysocardiolipin and lysophospholipid acyltransferase: 123503963.
* CDP-diacylglycerol => 1-Phosphatidyl-D-myo-inositol. CDP-diacylglycerol + myo-Inositol <=> CMP + 1-Phosphatidyl-D-myo-inositol (R01802, EC 2.7.8.11). Catalysed by CDP-diacylglycerol--inositol 3-phosphatidyltransferase: Pis (123504294).
* 1-Acylglycerophosphoinositol => 1-Phosphatidyl-D-myo-inositol. Acyl-CoA + 1-Acylglycerophosphoinositol <=> CoA + 1-Phosphatidyl-D-myo-inositol (R09034, EC 2.3.1.-). Catalysed by lysocardiolipin and lysophospholipid acyltransferase: 123503963; lysophospholipid acyltransferase 7: frj (123520215); lysophosphatidic acid acyltransferase / lysophosphatidylinositol acyltransferase: 123499214.
* 1-Acyl-sn-glycero-3-phosphoserine => Phosphatidylserine. Acyl-CoA + 1-Acyl-sn-glycero-3-phosphoserine <=> CoA + Phosphatidylserine (R09035, EC 2.3.1.-). Catalysed by lysophospholipid acyltransferase 5: nes.
* 1-Acyl-sn-glycero-3-phosphoglycerol => Phosphatidylglycerol. Acyl-CoA + 1-Acyl-sn-glycero-3-phosphoglycerol <=> CoA + Phosphatidylglycerol (R09036, EC 2.3.1.-). Catalysed by lysophosphatidylcholine acyltransferase / lyso-PAF acetyltransferase: LPCAT; lysocardiolipin and lysophospholipid acyltransferase: 123503963; lysophosphatidylglycerol acyltransferase 1: 123515524.

## Compounds on the reference map, across all species
Acyl-CoA; L-Serine; Acetaldehyde; sn-Glycerol 3-phosphate; Glycerone phosphate; Choline; Phosphatidylcholine; Ethanolamine; CDP-diacylglycerol; CDP-choline; Phosphatidylglycerol; Ethanolamine phosphate; Phosphatidylethanolamine; Phosphatidate; CDP-glycerol; CDP-ethanolamine; Choline phosphate; sn-Glycerol 1-phosphate; 1,2-Diacyl-sn-glycerol; sn-Glycero-3-phosphocholine; 1-Acyl-sn-glycerol 3-phosphate; 1-Phosphatidyl-D-myo-inositol; N-Methylethanolamine phosphate; sn-Glycero-3-phosphoethanolamine; Phosphatidyl-N-methylethanolamine; Acetylcholine; Phosphatidylserine; Acylglycerone phosphate; 1-Acylglycerophosphoinositol; L-Serine-phosphoethanolamine; Phosphatidylglycerophosphate; 2-Acyl-sn-glycerol 3-phosphate; 1-Acyl-sn-glycero-3-phosphocholine; 2-Acyl-sn-glycero-3-phosphocholine; Phosphatidyl-N-dimethylethanolamine; 1-Acyl-sn-glycero-3-phosphoethanolamine; 3-(O-Geranylgeranyl)-sn-glycerol 1-phosphate; 2,3-Bis-(O-geranylgeranyl)-sn-glycerol 1-phosphate; 2-Acyl-sn-glycero-3-phosphoethanolamine; 2-Acyl-sn-glycero-3-phosphoserine; Aminoacyl-phosphatidylglycerol; Cardiolipin; Triethanolamine; Diethanolamine; Phosphodimethylethanolamine; CDP-2,3-bis-(O-geranylgeranyl)-sn-glycerol; 1-Acyl-sn-glycero-3-phosphoserine; 1-Acyl-sn-glycero-3-phosphoglycerol; Monolysocardiolipin; Diacylglycerylhomoserine; Diacylglyceryl-N,N,N-trimethylhomoserine; 2,3-Bis-(O-geranylgeranyl)-sn-glycero-1-phospho-L-serine; 2,3-Bis-(O-phytanyl)-sn-glycerol 1-phosphate; Heptaprenylglyceryl phosphate; Heptaprenylglycerol; Diacetylheptaprenylglycerol

The pathway described above: Glycerophospholipid metabolism - Portunus trituberculatus (swimming crab)
KEGG pathway ptru00564
Class: Metabolism > Lipid metabolism

## Modules complete in this genome
* Phosphatidylethanolamine (PE) biosynthesis, ethanolamine => PE (M00092)

## Related pathways
* Glycolysis / Gluconeogenesis; Glycine, serine and threonine metabolism; Glycerolipid metabolism; Inositol phosphate metabolism; Glycosylphosphatidylinositol (GPI)-anchor biosynthesis; Ether lipid metabolism; Pyruvate metabolism
